Organism: Asanoa ishikariensis. Proteins placed by automatic annotation (unreviewed entries).

Sub-pathway: sirohydrochlorin from precorrin-2
Step 1 of 1: precorrin-2 dehydrogenase (EC 1.3.1.76). Genes: SAMN05421684_1871 (A0A1H3N6U0)
  precorrin-2 + NAD(+) = sirohydrochlorin + NADH + 2 H(+) [RHEA:15613]

Pathway: siroheme biosynthesis (porphyrin-containing compound metabolism) in Asanoa ishikariensis.
